KDO(2)-lipid A biosynthesis in Pluralibacter gergoviae

Class: Glycolipid biosynthesis. Proteins placed by automatic annotation (unreviewed entries).

Sub-pathway: KDO(2)-lipid A from CMP-3-deoxy-D-manno-octulosonate and lipid IV(A)
Step 3 of 4: Kdo2-lipid IVA acyltransferase (EC 2.3.1.241). Genes: lpxL (ABW06_04305, A0A0J5L852), lpxL (ABW06_03915, A0A0J5Q0X3)
  an alpha-Kdo-(2->4)-alpha-Kdo-(2->6)-lipid IVA + a fatty acyl-[ACP] = an alpha-Kdo-(2->4)-alpha-Kdo-(2->6)-(acyl)-lipid IVA + holo-[ACP] [RHEA:69396]
Step 4 of 4: acyl-Kdo2-lipid IVA acyltransferase (EC 2.3.1.243). Genes: lpxM (ABW06_01240, A0A0F0VQI0)
  an alpha-Kdo-(2->4)-alpha-Kdo-(2->6)-(acyl)-lipid IVA + a fatty acyl-[ACP] = an alpha-Kdo-(2->4)-alpha-Kdo-(2->6)-lipid A + holo-[ACP] [RHEA:69400]

Not placed at a step:
Other members. Genes: acpP (ABW06_04105, A0A089PPK2)
